Organism: Amborella trichopoda
Source: MapMan bin assignment (PLAZA 5.0)

Genes assigned to this bin (1):
- ATR0026G015

MapMan bin: Nucleotide metabolism > purines > extracellular ATP > ATP exporter (ANT1)
Identifier: 6.1.6.1
Parent bin: Nucleotide metabolism > purines > extracellular ATP
